Organism: Novosphingobium pentaromativorans US6-1. Proteins placed by automatic annotation (unreviewed entries).

Member: glycine hydroxymethyltransferase (EC 2.1.2.1); D-alanine 2-hydroxymethyltransferase (EC 2.1.2.7). Genes: glyA (NSU_0041, G6E6S0)
  (6R)-5,10-methylene-5,6,7,8-tetrahydrofolate + glycine + H2O = (6S)-5,6,7,8-tetrahydrofolate + L-serine [RHEA:15481]
  (6R)-5,10-methylene-5,6,7,8-tetrahydrofolate + D-alanine + H2O = 2-methylserine + (6S)-5,6,7,8-tetrahydrofolate [RHEA:10064]
Member: methylenetetrahydrofolate reductase (NADH) (EC 1.5.1.54); methylenetetrahydrofolate reductase [NAD(P)H] (EC 1.5.1.20). Genes: NSU_2007 (G6ECD6), NSU_3766 (G6EHE5)
  (6S)-5-methyl-5,6,7,8-tetrahydrofolate + NAD(+) = (6R)-5,10-methylene-5,6,7,8-tetrahydrofolate + NADH + H(+) [RHEA:19821]
Member: methylenetetrahydrofolate dehydrogenase (NADP(+)) (EC 1.5.1.5); methenyltetrahydrofolate cyclohydrolase (EC 3.5.4.9). Genes: folD (NSU_3771, G6EHF0)
  (6R)-5,10-methylene-5,6,7,8-tetrahydrofolate + NADP(+) = (6R)-5,10-methenyltetrahydrofolate + NADPH [RHEA:22812]
  (6R)-5,10-methenyltetrahydrofolate + H2O = (6R)-10-formyltetrahydrofolate + H(+) [RHEA:23700]
Member: methenyltetrahydrofolate cyclohydrolase (EC 3.5.4.9); methylenetetrahydrofolate dehydrogenase (NADP(+)) (EC 1.5.1.5). Genes: folD (NSU_1447, G6EAP8)
  (6R)-5,10-methenyltetrahydrofolate + H2O = (6R)-10-formyltetrahydrofolate + H(+) [RHEA:23700]
  (6R)-5,10-methylene-5,6,7,8-tetrahydrofolate + NADP(+) = (6R)-5,10-methenyltetrahydrofolate + NADPH [RHEA:22812]

Pathway: tetrahydrofolate interconversion (one-carbon metabolism) in Novosphingobium pentaromativorans US6-1.
